Lipid metabolism > phytosterol biosynthesis > phytosterol esterification
Ceratophyllum demersum, MapMan bin assignment (PLAZA 5.0)

Identifier: 5.5.4
Parent bin: Lipid metabolism > phytosterol biosynthesis
Child terms with annotated genes: Lipid metabolism > phytosterol biosynthesis > phytosterol esterification > phospholipid:sterol acyltransferase (1); Lipid metabolism > phytosterol biosynthesis > phytosterol esterification > acyl-CoA:cholesterol acyltransferase (1)

Lipid metabolism > phytosterol biosynthesis > phytosterol esterification > phospholipid:sterol acyltransferase (1):
CDE01G0548

Lipid metabolism > phytosterol biosynthesis > phytosterol esterification > acyl-CoA:cholesterol acyltransferase (1):
- CDE04G2498
